L-alanine degradation III

Organism: Manihot esculenta
Source: CassavaCyc table of unknown date (computationally predicted pathway/genome database)

Identifier: ALANINE-DEG3-PWY
Pathway class: L-alanine Degradation
Evidence in the reference record: computational, experimental
References: PMID 19396236

Summary (from the reference record of this pathway):
Not much was known about alanine metabolism in plants until fairly recently. It has been shown that alanine is produced in large amounts and becomes one of the most abundant amino acids in plant roots under hypoxic conditions, and that alanine concentration decreases after the plants were returned to normal oxygen conditions. It is hypothesized that during hypoxia, alanine production maybe an effective mechanism used by plants to conserve nitrogen and carbon atoms that otherwise would be lost by anaerobic fermentation. Upon return to normal oxygen conditions, alanine degradation releases the stored nitrogen and carbon pools. alanine:oxoglutarate aminotransferase (AOAT) catalyzes a reversible reaction that is involved in both biosynthesis and degradation of alanine. The Arabidopsis genome has a gene family of four AOAT genes. Two of them, AOAT1 and AOAT2 (GGAT1 and GGAT2, respectively) were shown, by in vitro assay using recombinant proteins, have four aminotransferase activities, namely glutamate:glyoxylate aminotransferase, alanine:glyoxylate aminotransferase, glutamate:pyruvate aminotransferase and AOAT. The two recombinant proteins exhibited very similar Km values towards amino acid substrates glutamate and alanine, as well as the oxoacid substrates glyoxylate, pyruvate and 2-oxoglutarate. Among the four enzyme activities, glutamate:glyoxylate aminotransferase and alanine:glyoxylate aminotransferase activities were most drastically reduced in the AOAT1 knock-out plants indicating AOAT1 is primarily involved in photorespiration. In agreement with this, the enzyme is located in peroxisomes. AOAT3 (AlaAT2) is predicted located in the mitochondrion. AOAT4 (AlaAT1) is located in the cytosol. Expression of these genes is induced under hypoxic conditions. Comparison of the AOAT4 knock-out mutants with wild type plants for alanine concentration changes over hypoxic stress and the subsequent recovery indicated that AOAT4 is primarily involved in alanine breakdown during recovery from low oxygen stress. Alanine biosynthesis under hypoxia does not require AOAT4 activity. The in vivo role of AOAT2 and AOAT3 is not clear.

Reaction steps:
1. L-alanine + 2-oxoglutarate <=> pyruvate + L-glutamate (EC 2.6.1.2; ALANINE-AMINOTRANSFERASE-RXN)
   enzyme: "glutamate—pyruvate aminotransferase", encoded by Manes.04G150900, Manes.11G012700, Manes.12G024100, Manes.12G024800, Manes.13G025700

Genes (5): Manes.04G150900, Manes.11G012700, Manes.12G024100, Manes.12G024800, Manes.13G025700
